5-methoxycarbonylmethyl-2-thiouridine-tRNA biosynthesis in Ophiocordyceps unilateralis

Class: tRNA modification. Proteins placed by automatic annotation (unreviewed entries).

Member: molybdopterin-synthase adenylyltransferase (EC 2.7.7.80); molybdopterin synthase sulfurtransferase (EC 2.8.1.11). Genes: uba4 (XA68_10037, A0A2A9PPJ1)
  [molybdopterin-synthase sulfur-carrier protein]-C-terminal Gly-Gly + ATP + H(+) = [molybdopterin-synthase sulfur-carrier protein]-C-terminal Gly-Gly-AMP + diphosphate [RHEA:43616]
  [molybdopterin-synthase sulfur-carrier protein]-C-terminal Gly-Gly-AMP + S-sulfanyl-L-cysteinyl-[cysteine desulfurase] + AH2 = [molybdopterin-synthase sulfur-carrier protein]-C-terminal-Gly-aminoethanethioate + L-cysteinyl-[cysteine desulfurase] + A + AMP + 2 H(+) [RHEA:48612]
Member: tRNA carboxymethyluridine synthase (EC 2.3.1.311). Genes: XA68_11965 (A0A2A9PFK9)
  uridine(34) in tRNA + acetyl-CoA + S-adenosyl-L-methionine + H2O = 5-(carboxymethyl)uridine(34) in tRNA + 5'-deoxyadenosine + L-methionine + CoA + 2 H(+) [RHEA:61020]
Other members. Genes: XA68_10299 (A0A2A9NZE7), XA68_17697 (A0A2A9P4B9), XA68_17010 (A0A2A9P585), URM1 (XA68_17009, A0A2A9P5J7), NCS6 (XA68_16914, A0A2A9P5P0), XA68_15305 (A0A2A9P8P0), XA68_11598 (A0A2A9PFI3), NCS2 (XA68_16226, A0A2A9PKB1)
